Galactose metabolism in Staphylococcus saccharolyticus
Subsystem of 33028.46 (emmamglass/ProbioticsAndWomensHealth), a genome-scale metabolic model of Staphylococcus saccharolyticus. It holds 12 reactions and 15 genes.
The model file names no subsystems; reactions are grouped by the subsystem or pathway that their identifiers have in BiGG, VMH, KEGG or MetaCyc, so a group may be only a fragment of its pathway.
Gene identifiers with a prefix, such as shh:ShL2_01291, appear to be sequence matches in KEGG and can belong to other species.

1. Sucrose Alpha-Glucohydrolase (rxn33488_c), EC 3.2.1.10, 3.2.1.20, 3.2.1.26
   H2O + Sucrose <=> D-Fructose + ALPHA-D-GLUCOSE  (cytosol)
   Genes: shh:ShL2_01291 or scar:DWB96_04460 or scar:DWB96_06785 or dco:SAMEA4475696_1400 or swa:A284_06180

2. Stachyose Fructohydrolase (rxn33560_c), EC 3.2.1.26
   Stachyose + H2O <=> Manninotriose + D-Fructose  (cytosol)
   Genes: scar:DWB96_04460

3. Raffinose Fructohydrolase (rxn31954_c), EC 3.2.1.26
   Melitose + H2O <=> Melibiose + D-Fructose  (cytosol)
   Genes: scar:DWB96_04460

4. 4-epimerase (rxn38829_c), EC 5.1.3.2
   UDP-glucose <=> UDP-galactose  (cytosol)
   Genes: tvo:TVG0060866 or rbe:RBE_0709

5. Protein-N(pai)-phosphohistidine:sugar N(pai)-phosphotransferase (rxn15459_c), EC 2.7.1.69
   beta-Lactose + Protein N-pros-phosphohistidine <=> Lactose-6-phosphate + Protein histidine  (cytosol)
   Genes: suh:SAMSHR1132_20220 or scap:AYP1020_1385

6. Lactose 6-phosphate 6-phosphogalactohydrolase (rxn02332_c), EC 3.2.1.85
   Lactose-6-phosphate + H2O <=> beta-D-Glucose + 6-Phospho-D-galactose  (cytosol)
   Genes: scap:AYP1020_1383

7. D-Galactose 6-phosphate ketol-isomerase (rxn02318_c), EC 5.3.1.26
   6-Phospho-D-galactose <=> D-Tagatose 6-phosphate  (cytosol)
   Genes: seps:DP17_739 or shom:EGX58_07670

8. ATP:D-tagatose-6-phosphate 1-phosphotransferase (rxn33087_c), EC 2.7.1.11, 2.7.1.144, 2.7.1.56
   D-Tagatose 6-phosphate + ATP <=> ADP + H+ + D-Tagatose 1,6-biphosphate  (cytosol)
   Genes: scap:AYP1020_1387 or seps:DP17_328

9. D-Tagatose 1,6-Bisphosphate D-Glyceraldehyde-3-Phosphate-Lyase (Glycerone-Phosphate-Forming) (rxn00787_c), EC 4.1.2.40
   D-Tagatose 1,6-biphosphate <=> Glycerone-phosphate + Glyceraldehyde3-phosphate  (cytosol)
   Genes: scar:DWB96_03690

10. CTP:D-Tagatose 6-phosphate 1-phosphotransferase (rxn32803_c), EC 2.7.1.11
   CTP + D-Tagatose 6-phosphate <=> H+ + CDP + D-Tagatose 1,6-biphosphate  (cytosol)
   Genes: seps:DP17_328

11. ITP:D-Tagatose 6-phosphate 1-phosphotransferase (rxn32571_c), EC 2.7.1.11
   ITP + D-Tagatose 6-phosphate <=> H+ + IDP + D-Tagatose 1,6-biphosphate  (cytosol)
   Genes: seps:DP17_328

12. UTP:D-Tagatose 6-phosphate 1-phosphotransferase (rxn32492_c), EC 2.7.1.11
   UTP + D-Tagatose 6-phosphate <=> UDP + H+ + D-Tagatose 1,6-biphosphate  (cytosol)
   Genes: seps:DP17_328

Genes: shh:ShL2_01291, scar:DWB96_04460, scar:DWB96_06785, dco:SAMEA4475696_1400, swa:A284_06180, tvo:TVG0060866, rbe:RBE_0709, scar:DWB96_03690, scap:AYP1020_1387, seps:DP17_328, seps:DP17_739, shom:EGX58_07670, scap:AYP1020_1383, suh:SAMSHR1132_20220, scap:AYP1020_1385